Organism: Spirodela polyrhiza
Source: MapMan bin assignment (MapMan store resource 545)

Genes assigned to this bin (2):
- spipo10g0019300
- spipo5g0014600

MapMan bin: RNA processing > pre-RNA splicing > U2-type-intron-specific major spliceosome > U2 small nuclear ribonucleoprotein particle (snRNP) > U2AF pre-RNA splicing auxiliary factor heterodimer > small subunit U2AF1/U2AF35
Identifier: 16.1.1.2.10.1
Parent bin: RNA processing > pre-RNA splicing > U2-type-intron-specific major spliceosome > U2 small nuclear ribonucleoprotein particle (snRNP) > U2AF pre-RNA splicing auxiliary factor heterodimer
